XMP biosynthesis via de novo pathway in Acinetobacter shaoyimingii

Class: Purine metabolism. Proteins placed by automatic annotation (unreviewed entries).

Sub-pathway: XMP from IMP
Step 1 of 1: IMP dehydrogenase (EC 1.1.1.205). Genes: guaB (G8E00_00945, A0A6G8RSC8)
  IMP + NAD(+) + H2O = XMP + NADH + H(+) [RHEA:11708]
